GMP biosynthesis in Bifidobacterium tibiigranuli

Class: Purine metabolism. Proteins placed by automatic annotation (unreviewed entries).

Sub-pathway: GMP from XMP (L-Gln route)
Step 1 of 1: GMP synthase (glutamine-hydrolyzing) (EC 6.3.5.2). Genes: guaA (DDE84_00755, A0A5N6SBK0)
  XMP + L-glutamine + ATP + H2O = GMP + L-glutamate + AMP + diphosphate + 2 H(+) [RHEA:11680]
